# Histidine metabolism - Leptospira borgpetersenii L550
KEGG pathway lbl00340
Organism: Leptospira borgpetersenii L550 (Prokaryotes > Bacteria > Spirochaetota > Leptospira)
Derived from the reference map by orthology, which does not show that the pathway is active here.
Class: Metabolism > Amino acid metabolism

Histidine biosynthesis, PRPP => histidine (module M00026, partly present)
Step 1: 5-Phospho-alpha-D-ribose 1-diphosphate <=> 1-(5-Phospho-D-ribosyl)-ATP. 1-(5-Phospho-D-ribosyl)-ATP + Diphosphate <=> ATP + 5-Phospho-alpha-D-ribose 1-diphosphate (R01071, EC 2.4.2.17). Catalysed by ATP phosphoribosyltransferase: hisG (LBL_2095); ATP phosphoribosyltransferase regulatory subunit: LBL_0388.
Step 2: 1-(5-Phospho-D-ribosyl)-ATP => Phosphoribosyl-AMP. 1-(5-Phospho-D-ribosyl)-ATP + H2O <=> Phosphoribosyl-AMP + Diphosphate (R04035, EC 3.6.1.31). Catalysed by phosphoribosyl-ATP pyrophosphohydrolase: LBL_2606.
Step 3: Phosphoribosyl-AMP => 5-(5-Phospho-D-ribosylaminoformimino)-1-(5-phosphoribosyl)-imidazole-4-carboxamide. Phosphoribosyl-AMP + H2O <=> 5-(5-Phospho-D-ribosylaminoformimino)-1-(5-phosphoribosyl)-imidazole-4-carboxamide (R04037, EC 3.5.4.19). Catalysed by phosphoribosyl-AMP cyclohydrolase: hisI (LBL_2445).
Step 4: 5-(5-Phospho-D-ribosylaminoformimino)-1-(5-phosphoribosyl)-imidazole-4-carboxamide <=> N-(5'-Phospho-D-1'-ribulosylformimino)-5-amino-1-(5''-phospho-D-ribosyl)-4-imidazolecarboxamide (R04640, EC 5.3.1.16). Catalysed by phosphoribosylformimino-5-aminoimidazole carboxamide ribotide isomerase: hisA (LBL_0032).
Step 5: N-(5'-Phospho-D-1'-ribulosylformimino)-5-amino-1-(5''-phospho-D-ribosyl)-4-imidazolecarboxamide => D-erythro-1-(Imidazol-4-yl)glycerol 3-phosphate. N-(5'-Phospho-D-1'-ribulosylformimino)-5-amino-1-(5''-phospho-D-ribosyl)-4-imidazolecarboxamide + L-Glutamine <=> D-erythro-1-(Imidazol-4-yl)glycerol 3-phosphate + 1-(5'-Phosphoribosyl)-5-amino-4-imidazolecarboxamide + L-Glutamate (R04558, EC 4.3.2.10). Catalysed by imidazole glycerol-phosphate synthase subunit HisF: hisF-2 (LBL_1212), hisF-1 (LBL_1878); imidazole glycerol-phosphate synthase subunit HisH: hisH-1 (LBL_0033), hisH-2 (LBL_1211).
Step 6: D-erythro-1-(Imidazol-4-yl)glycerol 3-phosphate => 3-(Imidazol-4-yl)-2-oxopropyl phosphate. D-erythro-1-(Imidazol-4-yl)glycerol 3-phosphate <=> 3-(Imidazol-4-yl)-2-oxopropyl phosphate + H2O (R03457, EC 4.2.1.19). Catalysed by imidazoleglycerol-phosphate dehydratase: hisB (LBL_0034).
Step 7: 3-(Imidazol-4-yl)-2-oxopropyl phosphate <=> L-Histidinol phosphate. L-Histidinol phosphate + 2-Oxoglutarate <=> 3-(Imidazol-4-yl)-2-oxopropyl phosphate + L-Glutamate (R03243, EC 2.6.1.9). Catalysed by histidinol-phosphate aminotransferase: hisC (LBL_2212).
Step 8: L-Histidinol phosphate => L-Histidinol. Reaction R03013. No gene is listed for this step.
Step 9: L-Histidinol => L-Histidinal. L-Histidinol + NAD+ <=> L-Histidinal + NADH + H+ (R03012, EC 1.1.1.23). Catalysed by histidinol dehydrogenase: hisD (LBL_1887).
Step 10: L-Histidinal => L-Histidine. L-Histidinal + H2O + NAD+ <=> L-Histidine + NADH + H+ (R01163, EC 1.1.1.23). Catalysed by histidinol dehydrogenase: hisD.

Further reactions
* Imidazole-4-acetaldehyde => Imidazole-4-acetate. Imidazole-4-acetaldehyde + NAD+ + H2O <=> Imidazole-4-acetate + NADH + H+ (R04065, EC 1.2.1.3). Catalysed by aldehyde dehydrogenase (NAD+): LBL_2614.
